One subsystem of Path2Models BMID000000141097, a genome-scale metabolic model of Haloarcula marismortui (strain ATCC 43049 / DSM 3752 / JCM 8966 / VKM B-1809): 3 reactions and 2 genes.
The model assigns no subsystems; reactions are grouped by the KEGG pathway of their KEGG reaction, so a group may be only a fragment of its pathway. Arrows are two-way because the pipeline did not curate directions.

1. R05657, EC 2.1.1.-
   1-phenanthrol + CH3-R <=> L-argininium(1+) + 1-methoxyphenanthrene  (intracellular)
   Genes: RR_RS06400 [rrnAC0542] or RR_RS17755 [rrnAC3101]

2. R09180, EC 2.1.1.-
   CH3-R + 1-Hydroxy-6-methoxypyrene <=> 1,6-Dimethoxypyrene + L-argininium(1+)  (intracellular)
   Genes: RR_RS06400 [rrnAC0542] or RR_RS17755 [rrnAC3101]

3. R09177, EC 2.1.1.-
   H(+) + S-adenosyl-L-homocysteine + 1-Methoxypyrene <=> S-adenosyl-L-methionine + 1-Hydroxypyrene  (intracellular)
   Genes: RR_RS06400 [rrnAC0542] or RR_RS17755 [rrnAC3101]

Subsystem: Polycyclic aromatic hydrocarbon degradation